One subsystem of Gut microbiome atlas model msp_0177, a genome-scale metabolic model of unclassified Lachnoclostridium (metagenomic species pangenome msp_0177): 21 reactions.
The model file names no subsystems; reactions are grouped by the subsystem or pathway that their identifiers have in BiGG, VMH, KEGG or MetaCyc, so a group may be only a fragment of its pathway.

1. L-Arginine carboxy-lyase, EC 4.1.1.19
   L-Arginine + H+ -> CO2 + Agmatine  (cytosol)

2. Agmatine amidinohydrolase, EC 3.5.3.11
   H2O + Agmatine -> Urea + Putrescine  (cytosol)

3. putrescine:2-oxoglutarate aminotransferase, EC 2.6.1.29, 2.6.1.82
   2-Oxoglutarate + Putrescine <-> L-Glutamate + 4-Aminobutanal  (cytosol)

4. ATP:L-glutamate 5-phosphotransferase, EC 2.7.2.11
   ATP + L-Glutamate + H+ <-> ADP + L-Glutamyl 5-phosphate  (cytosol)

5. L-Glutamate-5-semialdehyde:NADP+ 5-oxidoreductase (phosphorylationg), EC 1.2.1.41
   NADP + Phosphate + L-Glutamate5-semialdehyde <-> NADPH + L-Glutamyl 5-phosphate  (cytosol)

6. Acetyl-CoA:L-glutamate N-acetyltransferase, EC 2.3.1.1
   Acetyl-CoA + L-Glutamate -> CoA + H+ + N-Acetyl-L-glutamate  (cytosol)

7. N2-Acetyl-L-ornithine:L-glutamate N-acetyltransferase, EC 2.3.1.35
   L-Glutamate + N-Acetylornithine <-> Ornithine + N-Acetyl-L-glutamate  (cytosol)

8. L-Ornithine carboxy-lyase, EC 4.1.1.17
   Ornithine + H+ -> CO2 + Putrescine  (cytosol)

9. Carbamoyl-phosphate:L-ornithine carbamoyltransferase, EC 2.1.3.3
   Ornithine + Carbamoylphosphate -> Phosphate + 2 H+ + Citrulline  (cytosol)

10. ATP:N-acetyl-L-glutamate 5-phosphotransferase, EC 2.7.2.8
   ATP + H+ + N-Acetyl-L-glutamate <-> ADP + n-acetylglutamyl-phosphate  (cytosol)

11. N-Acetyl-L-glutamate-5-semialdehyde:NADP+ 5-oxidoreductase, EC 1.2.1.38
   NADP + Phosphate + 2-Acetamido-5-oxopentanoate <-> NADPH + n-acetylglutamyl-phosphate  (cytosol)

12. N2-Acetyl-L-ornithine:2-oxoglutarate aminotransferase, EC 2.6.1.11
   2-Oxoglutarate + N-Acetylornithine <-> L-Glutamate + 2-Acetamido-5-oxopentanoate  (cytosol)

13. 4-aminobutanal:NAD+ 1-oxidoreductase, EC 1.2.1.19, 1.2.1.3
   H2O + NAD + 4-Aminobutanal -> NADH + 2 H+ + GABA  (cytosol)

14. N2-Acetyl-L-ornithine amidohydrolase, EC 3.5.1.14, 3.5.1.16
   H2O + N-Acetylornithine -> Acetate + Ornithine  (cytosol)

15. L-Proline:NAD+ 5-oxidoreductase, EC 1.5.1.2
   NAD + L-Proline <-> NADH + H+ + 1-Pyrroline-5-carboxylate  (cytosol)

16. L-Proline:NADP+ 5-oxidoreductase, EC 1.5.1.2
   NADP + L-Proline <-> NADPH + H+ + 1-Pyrroline-5-carboxylate  (cytosol)

17. Creatinine amidohydrolase, EC 3.5.2.10
   H2O + Creatinine -> Creatine  (cytosol)

18. 4-Guanidinobutanamide amidohydrolase, EC 3.5.1.4
   H2O + 4-Guanidinobutanamide -> NH3 + 4-Guanidinobutanoate  (cytosol)

19. trans-4-Hydroxy-L-proline:NAD+ 5-oxidoreductase, EC 1.5.1.2, 1.5.1.12
   NAD + trans-4-Hydroxy-L-proline <-> NADH + H+ + 3-Hydroxy-L-1-pyrroline-5-carboxylate  (cytosol)

20. trans-4-Hydroxy-L-proline:NADP+ 5-oxidoreductase, EC 1.5.1.2, 1.5.1.12
   NADP + trans-4-Hydroxy-L-proline <-> NADPH + H+ + 3-Hydroxy-L-1-pyrroline-5-carboxylate  (cytosol)

21. L-arginine:pyruvate aminotransferase, EC 2.6.1.84
   Pyruvate + L-Arginine <-> L-Alanine + 2-Oxo-5-guanidinopentanoate  (cytosol)

Subsystem: Arginine and proline metabolism